C5-Branched dibasic acid metabolism - Pelagerythrobacter marinus
KEGG pathway pmas00660
Organism: Pelagerythrobacter marinus (Prokaryotes > Bacteria > Alphaproteobacteria > Pelagerythrobacter)
The steps and any description are KEGG's general ones. This genome's genes are matched to them by orthology.
Only part of this genome's gene assignments is listed here.
Class: Metabolism > Carbohydrate metabolism

[Isoleucine biosynthesis, pyruvate => 2-oxobutanoate (module M00535, partly present)]
1) Pyruvate => (R)-2-Methylmalate. Reaction R07399.
2) (R)-2-Methylmalate <=> 2-Methylmaleate. (R)-2-Methylmalate <=> 2-Methylmaleate + H2O (R03896, EC 4.2.1.35). Catalysed by 3-isopropylmalate/(R)-2-methylmalate dehydratase large subunit: leuC (NCF86_08900); 3-isopropylmalate/(R)-2-methylmalate dehydratase small subunit: leuD (NCF86_08920).
3) 2-Methylmaleate <=> D-erythro-3-Methylmalate. 2-Methylmaleate + H2O <=> D-erythro-3-Methylmalate (R03898, EC 4.2.1.35). Catalysed by 3-isopropylmalate/(R)-2-methylmalate dehydratase large subunit: leuC; 3-isopropylmalate/(R)-2-methylmalate dehydratase small subunit: leuD.
4) D-erythro-3-Methylmalate <=> 2-Oxobutanoate. 2-Oxobutanoate + CO2 + NADH + H+ <=> D-erythro-3-Methylmalate + NAD+ (R00994, EC 1.1.1.85). Catalysed by 3-isopropylmalate dehydrogenase: leuB (NCF86_02915).

[Further reactions]
* Pyruvate => (S)-2-Acetolactate. (S)-2-Acetolactate + CO2 <=> 2 Pyruvate (R00226, EC 2.2.1.6). Catalysed by acetolactate synthase I/II/III large subunit: NCF86_04485, ilvB (NCF86_04960), NCF86_11675, NCF86_16595; acetolactate synthase I/III small subunit: ilvN (NCF86_04955).
* Itaconate <=> Itaconyl-CoA. ATP + Itaconate + CoA <=> ADP + Orthophosphate + Itaconyl-CoA (R02404, EC 6.2.1.5). Catalysed by succinyl-CoA synthetase alpha subunit: sucD (NCF86_07305); succinyl-CoA synthetase beta subunit: sucC (NCF86_12455).
